A KEGG organism pathway
Organism: Syntrophus buswellii (Prokaryotes > Bacteria > Thermodesulfobacteriota > Syntrophus)
Derived from the reference map by orthology, which does not show that the pathway is active here.
Only part of this genome's gene assignments is listed here.

## Genes
  rho (ACJ77P_12705): transcription termination factor Rho [K03628]
  dnaK (ACJ77P_05770): molecular chaperone DnaK [K04043]
  groL (ACJ77P_00205): chaperonin GroEL [K04077; EC 5.6.1.7]
  groL (ACJ77P_07085): chaperonin GroEL [K04077; EC 5.6.1.7]

This pathway is RNA degradation - Syntrophus buswellii.
KEGG pathway sbus03018
Class: Genetic Information Processing > Folding, sorting and degradation
